GAPFILLING (hanpo-GEM): Valine, leucine and isoleucine biosynthesis
Organism: Ogataea polymorpha
20 reactions and 10 genes.

- (2S)-2-isopropyl-3-oxosuccinate + H+ -> 4-methyl-2-oxopentanoate + CO2 in the mitochondrion. 2-oxo-4-methyl-3-carboxypentanoate decarboxylation (EC 2.6.1.42), encoded by Hanpo2_15169. Included by getModelFromHomology
- 2-oxoglutarate + L-leucine <-> 4-methyl-2-oxopentanoate + L-glutamate in the mitochondrion. leucine transaminase (EC 2.6.1.42), encoded by Hanpo2_15169. Included by getModelFromHomology
- 2-oxoglutarate + L-isoleucine <-> (S)-3-methyl-2-oxopentanoate + L-glutamate in the mitochondrion. isoleucine transaminase (EC 2.6.1.42), encoded by Hanpo2_15169. Included by getModelFromHomology
- 2-oxoglutarate + L-valine <-> 3-methyl-2-oxobutanoate + L-glutamate in the mitochondrion. valine transaminase, mitochondiral (EC 2.6.1.42), encoded by Hanpo2_15169. Included by getModelFromHomology
- 3-methyl-2-oxobutanoate + acetyl-CoA + H2O -> 2-isopropylmalate + CoA + H+ in the mitochondrion. 2-isopropylmalate synthase (EC 2.3.3.13), encoded by Hanpo2_17174 or Hanpo2_95776. Included by getModelFromHomology
- (2R,3S)-3-isopropylmalate <-> 2-isopropylmaleic acid + H2O in the cytoplasm. 3-isopropylmalate dehydratase (EC 4.2.1.33), encoded by Hanpo2_81353. Included by getModelFromHomology
- 2-isopropylmaleic acid + H2O <-> 2-isopropylmalate in the cytoplasm. 2-isopropylmalate hydratase (EC 4.2.1.33), encoded by Hanpo2_81353. Included by getModelFromHomology
- (2R,3S)-3-isopropylmalate + NAD -> (2S)-2-isopropyl-3-oxosuccinate + H+ + NADH in the cytoplasm. 3-isopropylmalate dehydrogenase (EC 1.1.1.85), encoded by Hanpo2_17429. Included by getModelFromHomology
- (2S)-2-isopropyl-3-oxosuccinate + H+ -> 4-methyl-2-oxopentanoate + CO2 in the cytoplasm. 2-oxo-4-methyl-3-carboxypentanoate decarboxylation (EC 2.6.1.42), encoded by Hanpo2_15169. Included by getModelFromHomology
- 2-oxoglutarate + L-leucine <-> 4-methyl-2-oxopentanoate + L-glutamate in the cytoplasm. leucine transaminase (EC 2.6.1.42), encoded by Hanpo2_15169. Included by getModelFromHomology
- 2-oxoglutarate + L-isoleucine <-> (S)-3-methyl-2-oxopentanoate + L-glutamate in the cytoplasm. isoleucine transaminase (EC 2.6.1.42), encoded by Hanpo2_15169. Included by getModelFromHomology
- 2-oxoglutarate + L-valine <-> 3-methyl-2-oxobutanoate + L-glutamate in the cytoplasm. valine transaminase (EC 2.6.1.42), encoded by Hanpo2_15169. Included by getModelFromHomology
- 3-methyl-2-oxobutanoate + acetyl-CoA + H2O -> 2-isopropylmalate + CoA + H+ in the cytoplasm. 2-isopropylmalate synthase (EC 2.3.3.13), encoded by Hanpo2_17174 or Hanpo2_95776. Included by getModelFromHomology
- H+ + 2 pyruvate -> 2-acetyllactic acid + CO2 in the mitochondrion. acetolactate synthase (EC 2.2.1.6), encoded by (Hanpo2_15610 and Hanpo2_15448) or Hanpo2_15448. Included by getModelFromHomology
- 2-acetyllactic acid + H+ + NADPH -> (R)-2,3-dihydroxy-3-methylbutanoate + NADP(+) in the mitochondrion. acetohydroxy acid isomeroreductase (EC 1.1.1.86), encoded by Hanpo2_44799. Included by getModelFromHomology
- (R)-2,3-dihydroxy-3-methylbutanoate -> 3-methyl-2-oxobutanoate + H2O in the mitochondrion. dihydroxy-acid dehydratase (2,3-dihydroxy-3-methylbutanoate) (EC 4.2.1.9), encoded by Hanpo2_103051. Included by getModelFromHomology
- L-threonine -> 2-oxobutanoate + ammonium in the mitochondrion. L-threonine deaminase (EC 4.3.1.19), encoded by Hanpo2_15860. Included by getModelFromHomology
- 2-oxobutanoate + H+ + pyruvate -> (S)-2-acetyl-2-hydroxybutanoate + CO2 in the mitochondrion. 2-aceto-2-hydroxybutanoate synthase (EC 2.2.1.6), encoded by (Hanpo2_15610 and Hanpo2_15448) or Hanpo2_15448. Included by getModelFromHomology
- (S)-2-acetyl-2-hydroxybutanoate + H+ + NADPH -> (2R,3R)-2,3-dihydroxy-3-methylpentanoate + NADP(+) in the mitochondrion. ketol-acid reductoisomerase (2-aceto-2-hydroxybutanoate) (EC 1.1.1.86), encoded by Hanpo2_44799. Included by getModelFromHomology
- (2R,3R)-2,3-dihydroxy-3-methylpentanoate -> (S)-3-methyl-2-oxopentanoate + H2O in the mitochondrion. dihydroxy-acid dehydratase (2,3-dihydroxy-3-methylpentanoate) (EC 4.2.1.9), encoded by Hanpo2_103051. Included by getModelFromHomology